Pathway: Aminobenzoate degradation - Dehalobacter sp. CF
KEGG pathway dec00627
Organism: Dehalobacter sp. CF (Prokaryotes > Bacteria > Clostridia > Dehalobacter)
Derived from the reference map by orthology, which does not show that the pathway is active here.
Class: Metabolism > Xenobiotics biodegradation and metabolism

Reactions:
Phenol => 4-Hydroxybenzoate. 4-Hydroxybenzoate <=> Phenol + CO2 (R01238, EC 4.1.1.61). Catalysed by flavin prenyltransferase: DCF50_p1189.
Gallate => 1,2,3-Trihydroxybenzene. Gallate <=> 1,2,3-Trihydroxybenzene + CO2 (R03247, EC 4.1.1.59). Catalysed by gallate decarboxylase subunit D: DCF50_p1188.
